Metabolic network bigg_STM_v1_0 of Salmonella typhimurium (strain LT2 / SGSC1412 / ATCC 700720): one group of reactions.

- Maltohexaose exchange (EX_malthx_e): alpha-maltohexaose [extracellular region] => alpha-maltohexaose [model boundary]
- Maltopentaose exchange (EX_maltpt_e): alpha-maltopentaose [extracellular region] => alpha-maltopentaose [model boundary]
- Maltotriose exchange (EX_malttr_e): alpha-maltotriose [extracellular region] => alpha-maltotriose [model boundary]
- Melibiose exchange (EX_melib_e): melibiose [extracellular region] => melibiose [model boundary]
- Myo-Inositol hexakisphosphate exchange (EX_minohp_e): 1D-myo-inositol hexakisphosphate [extracellular region] => 1D-myo-inositol hexakisphosphate [model boundary]
- Alpha-D-Ribose 5-phosphate exchange (EX_r5p_e): alpha-D-ribofuranose 5-phosphate [extracellular region] => alpha-D-ribofuranose 5-phosphate [model boundary]
- N-Ribosylnicotinamide Exchange (EX_rnam_e): beta-nicotinamide D-riboside [extracellular region] => beta-nicotinamide D-riboside [model boundary]
- Trehalose exchange (EX_tre_e): alpha,alpha-trehalose [extracellular region] => alpha,alpha-trehalose [model boundary]
- UDP-N-acetyl-D-glucosamine exchange (EX_uacgam_e): UDP-N-acetyl-alpha-D-glucosamine [extracellular region] => UDP-N-acetyl-alpha-D-glucosamine [model boundary]
- UDP-D-glucuronate exchange (EX_udpglcur_e): UDP-alpha-D-glucuronate [extracellular region] => UDP-alpha-D-glucuronate [model boundary]
- UMP exchange (EX_ump_e): UMP [extracellular region] => UMP [model boundary]
- Uridine exchange (EX_uri_e): uridine [extracellular region] => uridine [model boundary]
- Xanthosine 5'-phosphate exchange (EX_xmp_e): XMP [extracellular region] => XMP [model boundary]
- Xanthosine exchange (EX_xtsn_e): xanthosine [extracellular region] => xanthosine [model boundary]
- Aerobactin exchange (EX_arbtn_fe3_e): Aerobactin [extracellular region] => Aerobactin [model boundary]
- N-Acetylneuraminate exchange (EX_acnam_e): N-acetyl-beta-neuraminate [extracellular region] => N-acetyl-beta-neuraminate [model boundary]
- 3'-AMP exchange (EX_3amp_e): 3'-AMP [extracellular region] => 3'-AMP [model boundary]
- 3'-UMP exchange (EX_3ump_e): 3'-UMP [extracellular region] => 3'-UMP [model boundary]
- N-Acetyl-D-mannosamine exchange (EX_acmana_e): N-acetyl-D-mannosamine [extracellular region] => N-acetyl-D-mannosamine [model boundary]
- Adenosine exchange (EX_adn_e): adenosine [extracellular region] => adenosine [model boundary]
- D-Alanyl-D-alanine exchange (EX_alaala_e): D-alanyl-D-alanine [extracellular region] => D-alanyl-D-alanine [model boundary]
- CMP exchange (EX_cmp_e): CMP [extracellular region] => CMP [model boundary]
- Cytidine exchange (EX_cytd_e): cytidine [extracellular region] => cytidine [model boundary]
- Nitric oxide exchange (EX_no_e): nitric oxide [extracellular region] => nitric oxide [model boundary]
- Superoxide anion exchange (EX_o2s_e): superoxide [extracellular region] => superoxide [model boundary]
- O-Phospho-L-serine exchange (EX_pser__L_e): O-phospho-L-serine [extracellular region] => O-phospho-L-serine [model boundary]
- D-Galactose exchange (EX_gal_e): alpha-D-galactose [extracellular region] => alpha-D-galactose [model boundary]
- Guanine exchange (EX_gua_e): guanine [extracellular region] => guanine [model boundary]
- Hypoxanthine exchange (EX_hxan_e): hypoxanthine [extracellular region] => hypoxanthine [model boundary]
- D-Glucose 6-phosphate exchange (EX_g6p_e): D-glucose 6-phosphate [extracellular region] => D-glucose 6-phosphate [model boundary]
- D-Mannose 6-phosphate exchange (EX_man6p_e): alpha-D-mannose 6-phosphate [extracellular region] => alpha-D-mannose 6-phosphate [model boundary]
- Octadecenoate (n-C18:1) exchange (EX_ocdcea_e): (9Z)-octadecenoate [extracellular region] => (9Z)-octadecenoate [model boundary]
- N-Acetyl-D-galactosamine 1-phosphate exchange (EX_acgal1p_e): N-acetyl-alpha-D-galactosamine 1-phosphate [extracellular region] => N-acetyl-alpha-D-galactosamine 1-phosphate [model boundary]
- N-Acetyl-D-glucosamine 1-phosphate exchange (EX_acgam1p_e): N-acetyl-alpha-D-glucosamine 1-phosphate [extracellular region] => N-acetyl-alpha-D-glucosamine 1-phosphate [model boundary]
- Arsenite exchange (EX_aso3_e): arsenous acid [extracellular region] => arsenous acid [model boundary]
- D-Fructose exchange (EX_fru_e): beta-D-fructose [extracellular region] => beta-D-fructose [model boundary]
- D-Glucosamine exchange (EX_gam_e): beta-D-glucosamine [extracellular region] => beta-D-glucosamine [model boundary]
- N-Acetyl-D-galactosamine exchange (EX_acgal_e): N-acetyl-D-galactosamine [extracellular region] => N-acetyl-D-galactosamine [model boundary]
- N-Acetyl-D-glucosamine exchange (EX_acgam_e): N-acetyl-D-glucosamine [extracellular region] => N-acetyl-D-glucosamine [model boundary]
- D-Glucose 1-phosphate exchange (EX_g1p_e): D-glucopyranose 1-phosphate [extracellular region] => D-glucopyranose 1-phosphate [model boundary]
- Alpha-D-Galactose 1-phosphate exchange (EX_gal1p_e): alpha-D-galactose 1-phosphate [extracellular region] => alpha-D-galactose 1-phosphate [model boundary]
- L-alanine-D-glutamate-meso-2,6-diaminoheptanedioate exchange (EX_LalaDgluMdap_e): L-alanyl-gamma-D-glutamyl-meso-2,6-diaminoheptanedioate [extracellular region] => L-alanyl-gamma-D-glutamyl-meso-2,6-diaminoheptanedioate [model boundary]
- L-Idonate exchange (EX_idon__L_e): L-idonate [extracellular region] => L-idonate [model boundary]
- L-Lyxose exchange (EX_lyx__L_e): alpha-L-arabinopyranose [extracellular region] => alpha-L-arabinopyranose [model boundary]
- L-Malate exchange (EX_mal__L_e): (S)-malate [extracellular region] => (S)-malate [model boundary]
- D Tagatose exchange (EX_tag__D_e): keto-D-tagatose [extracellular region] => keto-D-tagatose [model boundary]
- D-tartrate exchange (EX_tartr__D_e): (S,S)-tartrate [extracellular region] => (S,S)-tartrate [model boundary]
- Thymine exchange (EX_thym_e): thymine [extracellular region] => thymine [model boundary]
- L-Tyrosine exchange (EX_tyr__L_e): L-tyrosine [extracellular region] => L-tyrosine [model boundary]
- Uracil exchange (EX_ura_e): uracil [extracellular region] => uracil [model boundary]
- Cobinamide exchange (EX_cbi_e): Cobinamide [extracellular region] => Cobinamide [model boundary]
- L Cystine exchange (EX_cysi__L_e): L-cystine [extracellular region] => L-cystine [model boundary]
- (R)-Propane-1,2-diol exchange (EX_12ppd__R_e): (R)-Propane-1,2-diol [extracellular region] => (R)-Propane-1,2-diol [model boundary]
- L-Ascorbate exchange (EX_ascb__L_e): L-ascorbate [extracellular region] => L-ascorbate [model boundary]
- L-methionine-R-sulfoxide exchange (EX_metsox_R__L_e): L-methionine (R)-S-oxide [extracellular region] => L-methionine (R)-S-oxide [model boundary]
- L-Xylulose exchange (EX_xylu__L_e): L-xylulose [extracellular region] => L-xylulose [model boundary]
- Gamma-butyrobetaine exchange (EX_gbbtn_e): Gamma-butyrobetaine [extracellular region] => Gamma-butyrobetaine [model boundary]
- D-Glucarate exchange (EX_glcr_e): D-glucarate [extracellular region] => D-glucarate [model boundary]
- L-Tryptophan exchange (EX_trp__L_e): L-tryptophan [extracellular region] => L-tryptophan [model boundary]
- Acetate exchange (EX_ac_e): acetate [extracellular region] => acetate [model boundary]
- D-Galactarate exchange (EX_galct__D_e): galactarate [extracellular region] => galactarate [model boundary]
- L-Lysine exchange (EX_lys__L_e): L-lysine [extracellular region] => L-lysine [model boundary]
- Cob(I)alamin exchange (EX_cbl1_e): Cbl [extracellular region] <=> Cbl [model boundary]
- Aerobactin minus Fe3 exchange (EX_arbtn_e): aerobactin [extracellular region] => aerobactin [model boundary]
- L-Leucine exchange (EX_leu__L_e): L-leucine [extracellular region] => L-leucine [model boundary]
- Fe(III)dicitrate exchange (EX_fe3dcit_e): Fe(III)dicitrate [extracellular region] => Fe(III)dicitrate [model boundary]
- Maltose exchange (EX_malt_e): D-maltose [extracellular region] => D-maltose [model boundary]
- D-Glucose exchange (EX_glc__D_e): D-glucose [extracellular region] <=> D-glucose [model boundary]
- Allantoin exchange (EX_alltn_e): allantoin [extracellular region] => allantoin [model boundary]
- L-Aspartate exchange (EX_asp__L_e): L-aspartate [extracellular region] => L-aspartate [model boundary]
- Choline exchange (EX_chol_e): choline [extracellular region] => choline [model boundary]
- Cyanate exchange (EX_cynt_e): cyanate [extracellular region] => cyanate [model boundary]
- (S)-Propane-1,2-diol exchange (EX_12ppd__S_e): (S)-propane-1,2-diol [extracellular region] => (S)-propane-1,2-diol [model boundary]
- 1,4-alpha-D-glucan exchange (EX_14glucan_e): 1,4-alpha-D-glucan [extracellular region] => 1,4-alpha-D-glucan [model boundary]
- 2',3'-Cyclic AMP exchange (EX_23camp_e): 2',3'-cyclophospho-AMP [extracellular region] => 2',3'-cyclophospho-AMP [model boundary]
- 2',3'-Cyclic CMP exchange (EX_23ccmp_e): 2',3'-cyclophospho-CMP [extracellular region] => 2',3'-cyclophospho-CMP [model boundary]
- 2',3'-Cyclic UMP exchange (EX_23cump_e): 2',3'-cyclophospho-UMP [extracellular region] => 2',3'-cyclophospho-UMP [model boundary]
- 2,3-diaminopropionate exchange (EX_23dappa_e): 3-aminoalanine [extracellular region] => 3-aminoalanine [model boundary]
- Meso-2,6-Diaminoheptanedioate exchange (EX_26dap__M_e): meso-2,6-diaminopimelate [extracellular region] => meso-2,6-diaminopimelate [model boundary]
- D Glycerate 2 phosphate exchange (EX_2pg_e): (2R)-2-phosphoglycerate [extracellular region] => (2R)-2-phosphoglycerate [model boundary]
- 3,4-Dihydroxyphenylacetaldehyde exchange (EX_34dhpac_e): 3,4-dihydroxyphenylacetaldehyde [extracellular region] => 3,4-dihydroxyphenylacetaldehyde [model boundary]
- 3'-cmp exchange (EX_3cmp_e): 3'-CMP [extracellular region] => 3'-CMP [model boundary]
- 3'-GMP exchange (EX_3gmp_e): 3'-GMP [extracellular region] => 3'-GMP [model boundary]
- 3 Phospho D glycerate exchange (EX_3pg_e): (2R)-3-phosphoglycerate [extracellular region] => (2R)-3-phosphoglycerate [model boundary]
- 4-Aminobutanoate exchange (EX_4abut_e): 4-aminobutanoate [extracellular region] => 4-aminobutanoate [model boundary]
- 4 Aminobenzoate exchange (EX_4abz_e): 4-aminobenzoate [extracellular region] => 4-aminobenzoate [model boundary]
- Sink needed to allow 4-hydroxy-benzoate to leave system (DM_4hba_c): 4-hydroxybenzyl alcohol [cytoplasm] => 4-hydroxybenzyl alcohol [model boundary]
- 4-Hydroxyphenylacetaldehyde exchange (EX_4hoxpacd_e): (4-hydroxyphenyl)acetaldehyde [extracellular region] => (4-hydroxyphenyl)acetaldehyde [model boundary]
- 4-Hydroxy-L-threonine Exchange (EX_4hthr_e): 4-hydroxy-L-threonine [extracellular region] => 4-hydroxy-L-threonine [model boundary]
- L-alanine-D-glutamate-meso-2,6-diaminoheptanedioate-D-alanine exchange (EX_LalaDgluMdapDala_e): L-alanine-D-glutamate-meso-2,6-diaminoheptanedioate-D-alanine [extracellular region] => L-alanine-D-glutamate-meso-2,6-diaminoheptanedioate-D-alanine [model boundary]
- 5-Dehydro-D-gluconate exchange (EX_5dglcn_e): 5-dehydro-D-gluconate [extracellular region] => 5-dehydro-D-gluconate [model boundary]
- Acetoacetate exchange (EX_acac_e): acetoacetate [extracellular region] => acetoacetate [model boundary]
- Acetaldehyde exchange (EX_acald_e): acetaldehyde [extracellular region] => acetaldehyde [model boundary]
- Cisaconitate exchange (EX_acon_C_e): cis-aconitate [extracellular region] => cis-aconitate [model boundary]
- O-Acetyl-L-serine exchange (EX_acser_e): O-acetyl-L-serine [extracellular region] => O-acetyl-L-serine [model boundary]
- Adenine exchange (EX_ade_e): adenine [extracellular region] => adenine [model boundary]
- AEP exchange (EX_AEP_e): (2-aminoethyl)phosphonate [extracellular region] => (2-aminoethyl)phosphonate [model boundary]
- Agmatine exchange (EX_agm_e): agmatine [extracellular region] => agmatine [model boundary]
- Aminoimidazole riboside exchange (EX_airs_e): Aminoimidazole-riboside [extracellular region] => Aminoimidazole-riboside [model boundary]
- 2-Oxoglutarate exchange (EX_akg_e): 2-oxoglutarate [extracellular region] => 2-oxoglutarate [model boundary]
- Beta-Alanine exchange (EX_ala_B_e): beta-alanine [extracellular region] => beta-alanine [model boundary]
- D-Alanine exchange (EX_ala__D_e): D-alanine [extracellular region] => D-alanine [model boundary]
- L-Alanine exchange (EX_ala__L_e): L-alanine [extracellular region] => L-alanine [model boundary]
- AMP exchange (EX_amp_e): AMP [extracellular region] => AMP [model boundary]
- N-Acetyl-D-glucosamine(anhydrous)N-Acetylmuramic acid exchange (EX_anhgm_e): N-Acetyl-D-glucosamine(anhydrous)N-Acetylmuramic acid [extracellular region] => N-Acetyl-D-glucosamine(anhydrous)N-Acetylmuramic acid [model boundary]
- L-Arabinose exchange (EX_arab__L_e): aldehydo-L-arabinose [extracellular region] => aldehydo-L-arabinose [model boundary]
- L-Arginine exchange (EX_arg__L_e): L-arginine [extracellular region] => L-arginine [model boundary]
- L-Asparagine exchange (EX_asn__L_e): L-asparagine [extracellular region] => L-asparagine [model boundary]
- Butyrate (n-C4:0) exchange (EX_but_e): butanoate [extracellular region] => butanoate [model boundary]
- Calcium exchange (EX_ca2_e): Ca(2+) [extracellular region] <=> Ca(2+) [model boundary]
- Adenosylcobalamin exchange (EX_adocbl_e): adenosylcob(III)alamin [extracellular region] => adenosylcob(III)alamin [model boundary]
- Cadmium exchange (EX_cd2_e): Cd(2+) [extracellular region] => Cd(2+) [model boundary]
- Cys-Gly exchange (EX_cgly_e): L-cysteinylglycine [extracellular region] => L-cysteinylglycine [model boundary]
- Citrate exchange (EX_cit_e): citrate [extracellular region] => citrate [model boundary]
- Chloride exchange (EX_cl_e): chloride [extracellular region] <=> chloride [model boundary]
- CO2 exchange (EX_co2_e): CO2 [extracellular region] <=> CO2 [model boundary]
- Co2+ exchange (EX_cobalt2_e): Co(2+) [extracellular region] <=> Co(2+) [model boundary]
- Core oligosaccharide lipid A exchange (EX_colipa_e): Core oligosaccharide lipid A [extracellular region] => Core oligosaccharide lipid A [model boundary]
- L-Carnitine exchange (EX_crn_e): (R)-carnitine [extracellular region] => (R)-carnitine [model boundary]
- Cytosine exchange (EX_csn_e): cytosine [extracellular region] => cytosine [model boundary]
- Cu2+ exchange (EX_cu2_e): Cu(2+) [extracellular region] <=> Cu(2+) [model boundary]
- Cu+ exchange (EX_cu_e): Cu(+) [extracellular region] => Cu(+) [model boundary]
- Hydrogen cyanide exchange (EX_cyan_e): hydrogen cyanide [extracellular region] => hydrogen cyanide [model boundary]
- D-Cysteine exchange (EX_cys__D_e): D-cysteine [extracellular region] => D-cysteine [model boundary]
- L-Cysteine exchange (EX_cys__L_e): L-cysteine [extracellular region] => L-cysteine [model boundary]
- Deoxyadenosine exchange (EX_dad_2_e): 2'-deoxyadenosine [extracellular region] => 2'-deoxyadenosine [model boundary]
- DAMP exchange (EX_damp_e): dAMP [extracellular region] => dAMP [model boundary]
- 1,5-Diaminopentane exchange (EX_15dap_e): cadaverine [extracellular region] => cadaverine [model boundary]
- Decanoate (n-C10:0) exchange (EX_dca_e): decanoate [extracellular region] => decanoate [model boundary]
- DCMP exchange (EX_dcmp_e): dCMP [extracellular region] => dCMP [model boundary]
- Deoxycytidine exchange (EX_dcyt_e): 2'-deoxycytidine [extracellular region] => 2'-deoxycytidine [model boundary]
- Dodecanoate (n-C12:0) exchange (EX_ddca_e): dodecanoate [extracellular region] => dodecanoate [model boundary]
- Deoxyguanosine exchange (EX_dgsn_e): 2'-deoxyguanosine [extracellular region] => 2'-deoxyguanosine [model boundary]
- Dihydroxyacetone exchange (EX_dha_e): dihydroxyacetone [extracellular region] => dihydroxyacetone [model boundary]
- 2-3-dihydroxybenzoylserine trimer Exchange (EX_23dhbzs3_e): 2-3-dihydroxybenzoylserine trimer [extracellular region] => 2-3-dihydroxybenzoylserine trimer [model boundary]
- DIMP exchange (EX_dimp_e): dIMP [extracellular region] => dIMP [model boundary]
- Deoxyinosine exchange (EX_din_e): 2'-deoxyinosine [extracellular region] => 2'-deoxyinosine [model boundary]
- Dimethyl sulfoxide exchange (EX_dmso_e): dimethyl sulfoxide [extracellular region] => dimethyl sulfoxide [model boundary]
- Dimethyl sulfide exchange (EX_dms_e): dimethyl sulfide [extracellular region] => dimethyl sulfide [model boundary]
- Dopamine exchange (EX_dopa_e): dopamine [extracellular region] => dopamine [model boundary]
- D-Serine exchange (EX_ser__D_e): D-serine [extracellular region] => D-serine [model boundary]
- DTMP exchange (EX_dtmp_e): dTMP [extracellular region] => dTMP [model boundary]
- DUMP exchange (EX_dump_e): dUMP [extracellular region] => dUMP [model boundary]
- Deoxyuridine exchange (EX_duri_e): 2'-deoxyuridine [extracellular region] => 2'-deoxyuridine [model boundary]
- D-lactate exchange (EX_lac__D_e): (R)-lactate [extracellular region] => (R)-lactate [model boundary]
- Ethanolamine exchange (EX_etha_e): ethanolamine [extracellular region] => ethanolamine [model boundary]
- Ethanesulfonate exchange (EX_ethso3_e): ethane-1-sulfonate [extracellular region] => ethane-1-sulfonate [model boundary]
- Ethanol exchange (EX_etoh_e): ethanol [extracellular region] => ethanol [model boundary]
- Hydrogen peroxide exchange (EX_h2o2_e): H2O2 [extracellular region] => H2O2 [model boundary]
- H2O exchange (EX_h2o_e): H2O [extracellular region] <=> H2O [model boundary]
- Tetradecanoate (n-C14:0) exchange (EX_ttdca_e): tetradecanoate [extracellular region] => tetradecanoate [model boundary]
- Tetradecenoate (n-C14:1) exchange (EX_ttdcea_e): (9E)-tetradecenoic acid [extracellular region] => (9E)-tetradecenoic acid [model boundary]
- Hexadecanoate (n-C16:0) exchange (EX_hdca_e): hexadecanoate [extracellular region] => hexadecanoate [model boundary]
- Hexadecenoate (n-C16:1) exchange (EX_hdcea_e): (9Z)-hexadecenoate [extracellular region] => (9Z)-hexadecenoate [model boundary]
- Octadecanoate (n-C18:0) exchange (EX_ocdca_e): octadecanoate [extracellular region] => octadecanoate [model boundary]
- Octanoate (n-C8:0) exchange (EX_octa_e): octanoate [extracellular region] => octanoate [model boundary]
- Formaldehyde exchange (EX_fald_e): formaldehyde [extracellular region] => formaldehyde [model boundary]
- Fe2+ exchange (EX_fe2_e): Fe(2+) [extracellular region] <=> Fe(2+) [model boundary]
- Fe3+ exchange (EX_fe3_e): Fe(3+) [extracellular region] <=> Fe(3+) [model boundary]
- Ferrioxamine B fe exchange (EX_feroxBfe_e): Ferrioxamine-B-fe [extracellular region] => Ferrioxamine-B-fe [model boundary]
- Ferroxamine exchange (EX_feoxam_e): Ferroxamine [extracellular region] => Ferroxamine [model boundary]
- Ferrioxamine E fe exchange (EX_feroxEfe_e): Ferrioxamine-E-fe [extracellular region] => Ferrioxamine-E-fe [model boundary]
- Ferrioxamine E exchange (EX_feroxE_e): ferrioxamine E [extracellular region] => ferrioxamine E [model boundary]
- Ferrioxamine G exchange (EX_feroxG_e): Ferrioxamine-G [extracellular region] => Ferrioxamine-G [model boundary]
- Formamide exchange (EX_frmd_e): formamide [extracellular region] => formamide [model boundary]
- Formate exchange (EX_for_e): formate [extracellular region] => formate [model boundary]
- Fructoselysine exchange (EX_frulys_e): N(6)-(D-fructosyl)-L-lysine [extracellular region] => N(6)-(D-fructosyl)-L-lysine [model boundary]
- D-Fructuronate exchange (EX_fruur_e): beta-D-fructuronic acid [extracellular region] => beta-D-fructuronic acid [model boundary]
- Sn-Glycero-3-phosphocholine exchange (EX_g3pc_e): sn-glycerol 3-phosphocholine [extracellular region] => sn-glycerol 3-phosphocholine [model boundary]
- Glycerophosphoglycerol exchange (EX_g3pg_e): sn-glycero-3-phospho-(1'-rac-glycerol) [extracellular region] => sn-glycero-3-phospho-(1'-rac-glycerol) [model boundary]
- Sn-Glycero-3-phospho-1-inositol exchange (EX_g3pi_e): sn-glycero-3-phospho-1D-myo-inositol [extracellular region] => sn-glycero-3-phospho-1D-myo-inositol [model boundary]
- Beta D-Galactose exchange (EX_gal_bD_e): beta-D-galactose [extracellular region] => beta-D-galactose [model boundary]
- L-Galactonate exchange (EX_galctn__L_e): L-galactonate [extracellular region] => L-galactonate [model boundary]
- D-Galactonate exchange (EX_galctn__D_e): D-galactonate [extracellular region] => D-galactonate [model boundary]

Group: exchange with the medium (part 2 of 2)
